# Protein modification > acetylation > N-terminal acetylase (NatE)

Organism: Avicennia marina
Source: MapMan bin assignment (PLAZA 5.0)

Genes assigned to this bin (2):
- MSTRG.13991
- MSTRG.25860

Identifier: 18.2.5
Parent bin: Protein modification > acetylation
